L-homocysteine biosynthesis in Edolisoma coerulescens

Class: Amino-acid biosynthesis. Proteins placed by automatic annotation (unreviewed entries).

Sub-pathway: L-homocysteine from S-adenosyl-L-homocysteine
Step 1 of 1: adenosylhomocysteinase (EC 3.13.2.1). Genes: Ahcyb (EDOCOE_R11718, A0A7K9MYR2), Ahcyl2 (EDOCOE_R04187, A0A7K9NXY8), Ahcyl1 (EDOCOE_R04093, A0A7K9NYY9)
  S-adenosyl-L-homocysteine + H2O = L-homocysteine + adenosine [RHEA:21708]
